L-tryptophan biosynthesis in Kiloniella spongiae

Class: Amino-acid biosynthesis. Proteins placed by automatic annotation (unreviewed entries).

Sub-pathway: L-tryptophan from chorismate
Step 1 of 5: anthranilate synthase (EC 4.1.3.27). Genes: trpE (WH96_06885, A0A0H2MXA9)
  chorismate + L-glutamine = anthranilate + pyruvate + L-glutamate + H(+) [RHEA:21732]
Step 2 of 5: anthranilate phosphoribosyltransferase (EC 2.4.2.18). Genes: trpD (WH96_06910, A0A0H2MGL8)
  N-(5-phospho-beta-D-ribosyl)anthranilate + diphosphate = 5-phospho-alpha-D-ribose 1-diphosphate + anthranilate [RHEA:11768]
Step 3 of 5: phosphoribosylanthranilate isomerase (EC 5.3.1.24). Genes: trpF (WH96_03670, A0A0H2MJI5)
  N-(5-phospho-beta-D-ribosyl)anthranilate = 1-(2-carboxyphenylamino)-1-deoxy-D-ribulose 5-phosphate [RHEA:21540]
Step 4 of 5: indole-3-glycerol-phosphate synthase (EC 4.1.1.48). Genes: trpC (WH96_06915, A0A0H2MKT7)
  1-(2-carboxyphenylamino)-1-deoxy-D-ribulose 5-phosphate + H(+) = (1S,2R)-1-C-(indol-3-yl)glycerol 3-phosphate + CO2 + H2O [RHEA:23476]
Step 5 of 5: tryptophan synthase (EC 4.2.1.20). Genes: trpA (WH96_03685, A0A0H2MK66), trpB (WH96_03680, A0A0H2N106)
  (1S,2R)-1-C-(indol-3-yl)glycerol 3-phosphate + L-serine = D-glyceraldehyde 3-phosphate + L-tryptophan + H2O [RHEA:10532]
